Organism: Dictyostelium discoideum

Inferred computationally, by protein orthology, from the curated human pathway; names of forms and residue numbers follow that pathway's proteins.

Steps (the source gives no order):

1. cytidine + ATP => CMP + ADP + H(+)
Cyt-Rib, dC + ATP => (d)CMP + ADP + H+
Compartment: cytosol
Catalyst: DCK dimer, nucleoside kinase activity
Where:
  Cyt-Rib, dC = any of Cyt-Rib, dC
  Cyt-Rib = cytidine
  dC = 2'-deoxycytidine
  (d)CMP = any of CMP, dCMP
  CMP = cytidine 5'-monophosphate(2-)
  dCMP = 2'-deoxycytosine 5'-monophosphate(2-)
  DCK dimer = complex of 2 Mg2+, 2 DCK (dak)
PMID: 2542307, 12429345, 1996353, 2539852, 12808445, 1406603, 2844225, 9804782, 2548513
Leads on, in another pathway, to: CMP + ATP => CDP + ADP

2. cytidine + H2O + H(+) => uridine + NH4(+)
Cyt-Rib, dC + H2O + H+ => (d)Ura + NH4+
Compartment: cytosol
Catalyst: CDA tetramer, cytidine deaminase activity (EC 3.5.4.5)
Where:
  (d)Ura = any of Ura-Rib, dU
  Ura-Rib = uridine
  dU = 2'-deoxyuridine
  CDA tetramer = complex of 4 Zn2+, 4 CDA
PMID: 7923172, 15689149
Leads on, in another pathway, to: uridine + phosphate => alpha-D-ribose 1-phosphate + uracil

3. uridine + ATP => UMP + ADP + H(+)
Cyt-Rib, Ura-Rib + ATP => CMP, UMP + ADP + H+
Compartment: cytosol
Catalyst: UCK1 tetramer, nucleoside kinase activity
Where:
  Cyt-Rib, Ura-Rib = any of Cyt-Rib, Ura-Rib
  CMP, UMP = any of CMP, UMP
  UMP = uridine 5'-monophosphate(2-)
  UCK1 tetramer = complex of 4 UCK1 (udkB)
PMID: 11306702, 195585
Leads on, in another pathway, to: CMP + ATP => CDP + ADP

4. thymidine + ATP => dTMP + ADP + H(+)
ATP + dC, Thy-dRib, dU => H+ + ADP + dCMP, TMP, dUMP
Compartment: mitochondrial matrix
Catalyst: TK2 (dak), nucleoside kinase activity
Where:
  dC, Thy-dRib, dU = any of dC, Thy-dRib, dU
  Thy-dRib = thymidine
  dCMP, TMP, dUMP = any of dCMP, TMP, dUMP
  TMP = dTMP(2-)
PMID: 9989599, 1597187, 1063125, 2026611

5. uridine + ATP => UMP + ADP + H(+)
Cyt-Rib, Ura-Rib + ATP => CMP, UMP + ADP + H+
Compartment: cytosol
Catalyst: UCK2 tetramer, nucleoside kinase activity
Where:
  UCK2 tetramer = complex of 4 UCK 2 (udkB)
PMID: 11306702, 14609716, 195585, 15130468

6. alpha-D-ribose 1-phosphate + uracil => uridine + phosphate
R1P, dRibP + Ura => (d)Ura + Pi
Compartment: cytosol
Catalyst: UPP1, UPP2, uridine phosphorylase activity (EC 2.4.2.3)
Where:
  R1P, dRibP = any of R1P, dRibP
  R1P = alpha-D-ribose 1-phosphate(2-)
  dRibP = 2-deoxy-D-ribofuranose 1-phosphate(2-)
  Ura = uracil
  UPP1, UPP2 = any of UPP1 dimer, udpA(1-317)
  UPP1 dimer = complex of 2 udpA(1-310)
PMID: 7488099, 12849978, 19291308

7. uridine + ATP => UMP + ADP + H(+)
Cyt-Rib, Ura-Rib + ATP => CMP, UMP + ADP + H+
Compartment: cytosol
Catalyst: UCKL1 (udkA), uridine kinase activity (EC 2.7.1.48)
PMID: 11306702, 12199906, 195585

8. thymidine + ATP => dTMP + ADP + H(+)
Thy-dRib + ATP => TMP + ADP + H+
Compartment: cytosol
Catalyst: TK1 tetramer, nucleoside kinase activity
Where:
  TK1 tetramer = complex of 4 TK1 (thyB)
PMID: 3372530, 15733844, 8340387, 1063125, 3335503, 2026611

Participating genes (6): cda, dak, thyB, udkA, udkB, udpA

Name of the pathway: Pyrimidine salvage
Reactome R-DDI-73614; GO: pyrimidine nucleoside salvage (GO:0043097)

Part of: Nucleotide salvage